Organism: Triticum aestivum
Source: MapMan bin assignment (PLAZA 5.0)

Genes assigned to this bin (6):
LOC101669844, LOC123062597, LOC123139809, LOC123182604, TraesCS7A03G0685300, TraesCS7B03G0512700

MapMan bin: Protein biosynthesis > organelle machinery > translation initiation > initiation factor (IF-2)
Identifier: 17.7.3.3
Parent bin: Protein biosynthesis > organelle machinery > translation initiation
